# Photosynthesis > photophosphorylation > chlororespiration > NADH dehydrogenase-like (NDH) complex > subcomplex A

Organism: Olea europaea
Source: MapMan bin assignment (PLAZA 5.0)

Photosynthesis > photophosphorylation > chlororespiration > NADH dehydrogenase-like (NDH) complex > subcomplex A > component NdhN (1):
- Oeu005352.1

Photosynthesis > photophosphorylation > chlororespiration > NADH dehydrogenase-like (NDH) complex > subcomplex A > component NdhO (1):
Oeu033664.1

Identifier: 1.1.8.1.2
Parent bin: Photosynthesis > photophosphorylation > chlororespiration > NADH dehydrogenase-like (NDH) complex
Child terms with annotated genes: Photosynthesis > photophosphorylation > chlororespiration > NADH dehydrogenase-like (NDH) complex > subcomplex A > component NdhN (1); Photosynthesis > photophosphorylation > chlororespiration > NADH dehydrogenase-like (NDH) complex > subcomplex A > component NdhO (1)
